MapMan bin: RNA processing > organelle machinery > RNA modification > C-to-U RNA editing > PPR-type RNA editing factor activities > RNA editing factor (SLO1)
Species: Spirodela polyrhiza
Database: MapMan bin assignment (PLAZA 5.0)
Identifier: 16.11.3.3.4.1
Parent bin: RNA processing > organelle machinery > RNA modification > C-to-U RNA editing > PPR-type RNA editing factor activities

Genes assigned to this bin (1):
- Spipo5G0057100
